Clusters of the STRING functional association network
Organism: Microstroma glucosiphilum
Each line gives the genes, then the name.

BCV69DRAFT_80354, BCV69DRAFT_301013, BCV69DRAFT_284838, BCV69DRAFT_283256, BCV69DRAFT_312251, BCV69DRAFT_242316, BCV69DRAFT_232567, BCV69DRAFT_298142, BCV69DRAFT_296458, BCV69DRAFT_281235 -> Mixed, incl. Erv1 / Alr family, and Cytochrome c oxidase biogenesis protein Cmc1-like
BCV69DRAFT_80354, BCV69DRAFT_301013, BCV69DRAFT_284838, BCV69DRAFT_298142, BCV69DRAFT_281235 -> Erv1 / Alr family, and Copper chaperone activity
BCV69DRAFT_242837, BCV69DRAFT_288516, BCV69DRAFT_290954, BCV69DRAFT_284258, BCV69DRAFT_312996, BCV69DRAFT_299586, BCV69DRAFT_251636, BCV69DRAFT_300790, BCV69DRAFT_282753, BCV69DRAFT_173660, BCV69DRAFT_269344, BCV69DRAFT_158320, BCV69DRAFT_294463, BCV69DRAFT_281326, BCV69DRAFT_296678, BCV69DRAFT_245739, BCV69DRAFT_257494, BCV69DRAFT_280604, BCV69DRAFT_310242, BCV69DRAFT_95726, BCV69DRAFT_280951, BCV69DRAFT_310572, BCV69DRAFT_296228, BCV69DRAFT_254363, BCV69DRAFT_6254, BCV69DRAFT_279882 -> Mixed, incl. Beta-glucosidase activity, and Fungal specific transcription factor domain
BCV69DRAFT_76367, BCV69DRAFT_238263, BCV69DRAFT_299760, BCV69DRAFT_282473, BCV69DRAFT_233673, BCV69DRAFT_248435, BCV69DRAFT_247981, BCV69DRAFT_281982, BCV69DRAFT_163621, BCV69DRAFT_269466, BCV69DRAFT_280213, BCV69DRAFT_143543, BCV69DRAFT_285908 -> Sphingolipid de novo biosynthesis, and Fungal trichothecene efflux pump (TRI12)
BCV69DRAFT_233673, BCV69DRAFT_248435, BCV69DRAFT_247981, BCV69DRAFT_163621, BCV69DRAFT_280213 -> Fungal trichothecene efflux pump (TRI12), and Sugar (and other) transporter
BCV69DRAFT_242837, BCV69DRAFT_288516, BCV69DRAFT_290954, BCV69DRAFT_251636, BCV69DRAFT_282753, BCV69DRAFT_158320, BCV69DRAFT_296678, BCV69DRAFT_245739, BCV69DRAFT_257494, BCV69DRAFT_254363, BCV69DRAFT_6254 -> Beta-glucosidase activity, and 1,3-beta-D-glucan synthase complex
BCV69DRAFT_76367, BCV69DRAFT_238263, BCV69DRAFT_299760, BCV69DRAFT_282473, BCV69DRAFT_281982, BCV69DRAFT_143543 -> Sphingolipid de novo biosynthesis
BCV69DRAFT_288516, BCV69DRAFT_290954, BCV69DRAFT_251636, BCV69DRAFT_245739, BCV69DRAFT_254363, BCV69DRAFT_6254 -> Glucan exo-1,3-beta-glucosidase activity, and Pectin lyase fold
BCV69DRAFT_38659, BCV69DRAFT_299151, BCV69DRAFT_284894, BCV69DRAFT_172069, BCV69DRAFT_258226, BCV69DRAFT_239639, BCV69DRAFT_311259, BCV69DRAFT_265864 -> Proton-transporting ATP synthase complex assembly, and Respiratory chain complex III assembly
BCV69DRAFT_272908, BCV69DRAFT_314390, BCV69DRAFT_299069, BCV69DRAFT_281724, BCV69DRAFT_280981, BCV69DRAFT_281060 -> Respiratory chain complex II assembly, and Hypoxia induced protein, domain
BCV69DRAFT_272855, BCV69DRAFT_47480, BCV69DRAFT_300497, BCV69DRAFT_249249, BCV69DRAFT_182297, BCV69DRAFT_280279, BCV69DRAFT_276425, BCV69DRAFT_298374, BCV69DRAFT_279439, BCV69DRAFT_280006 -> Mixed, incl. Peroxin domain, and Tetracycline resistance protein TetA/multidrug resistance protein MdtG
BCV69DRAFT_272855, BCV69DRAFT_249249, BCV69DRAFT_280279, BCV69DRAFT_276425, BCV69DRAFT_280006 -> Mixed, incl. Peroxin domain, and Tetracycline resistance protein TetA/multidrug resistance protein MdtG
BCV69DRAFT_285717, BCV69DRAFT_288700, BCV69DRAFT_122676, BCV69DRAFT_242556, BCV69DRAFT_272760, BCV69DRAFT_291235, BCV69DRAFT_73910, BCV69DRAFT_284464, BCV69DRAFT_250733, BCV69DRAFT_284085, BCV69DRAFT_313214, BCV69DRAFT_241508, BCV69DRAFT_283830, BCV69DRAFT_249473, BCV69DRAFT_270897, BCV69DRAFT_308674, BCV69DRAFT_282892, BCV69DRAFT_312680, BCV69DRAFT_201136, BCV69DRAFT_313046, BCV69DRAFT_287277, BCV69DRAFT_249785, BCV69DRAFT_282746, BCV69DRAFT_291095, BCV69DRAFT_259778, BCV69DRAFT_283082, BCV69DRAFT_248317, BCV69DRAFT_204815, BCV69DRAFT_209350, BCV69DRAFT_283216, BCV69DRAFT_282387, BCV69DRAFT_282542, BCV69DRAFT_282168, BCV69DRAFT_282167, BCV69DRAFT_247986, BCV69DRAFT_173970, BCV69DRAFT_284028, BCV69DRAFT_313710, BCV69DRAFT_247872, BCV69DRAFT_282175, BCV69DRAFT_287372, BCV69DRAFT_163567, BCV69DRAFT_247329, BCV69DRAFT_281430, BCV69DRAFT_268223, BCV69DRAFT_313047, BCV69DRAFT_311590, BCV69DRAFT_281829, BCV69DRAFT_256759, BCV69DRAFT_280614, BCV69DRAFT_93664, BCV69DRAFT_280663, BCV69DRAFT_256213, BCV69DRAFT_1461, BCV69DRAFT_279658, BCV69DRAFT_280048, BCV69DRAFT_281245, BCV69DRAFT_142237, BCV69DRAFT_119252, BCV69DRAFT_279994 -> Mixed, incl. Amino acid permease, and Glutathione conjugation
BCV69DRAFT_285717, BCV69DRAFT_288700, BCV69DRAFT_122676, BCV69DRAFT_291235, BCV69DRAFT_73910, BCV69DRAFT_284464, BCV69DRAFT_250733, BCV69DRAFT_284085, BCV69DRAFT_313214, BCV69DRAFT_241508, BCV69DRAFT_283830, BCV69DRAFT_249473, BCV69DRAFT_270897, BCV69DRAFT_308674, BCV69DRAFT_282892, BCV69DRAFT_312680, BCV69DRAFT_201136, BCV69DRAFT_313046, BCV69DRAFT_287277, BCV69DRAFT_249785, BCV69DRAFT_282746, BCV69DRAFT_291095, BCV69DRAFT_259778, BCV69DRAFT_283082, BCV69DRAFT_204815, BCV69DRAFT_209350, BCV69DRAFT_283216, BCV69DRAFT_282387, BCV69DRAFT_282542, BCV69DRAFT_247986, BCV69DRAFT_173970, BCV69DRAFT_247872, BCV69DRAFT_282175, BCV69DRAFT_287372, BCV69DRAFT_163567, BCV69DRAFT_247329, BCV69DRAFT_281430, BCV69DRAFT_268223, BCV69DRAFT_313047, BCV69DRAFT_311590, BCV69DRAFT_281829, BCV69DRAFT_256759, BCV69DRAFT_280614, BCV69DRAFT_93664, BCV69DRAFT_280663, BCV69DRAFT_256213, BCV69DRAFT_1461, BCV69DRAFT_279658, BCV69DRAFT_280048, BCV69DRAFT_281245, BCV69DRAFT_142237, BCV69DRAFT_119252, BCV69DRAFT_279994 -> Mixed, incl. Amino acid permease, and Glutathione conjugation
BCV69DRAFT_285717, BCV69DRAFT_288700, BCV69DRAFT_122676, BCV69DRAFT_291235, BCV69DRAFT_73910, BCV69DRAFT_284464, BCV69DRAFT_250733, BCV69DRAFT_284085, BCV69DRAFT_241508, BCV69DRAFT_283830, BCV69DRAFT_249473, BCV69DRAFT_270897, BCV69DRAFT_308674, BCV69DRAFT_282892, BCV69DRAFT_312680, BCV69DRAFT_201136, BCV69DRAFT_313046, BCV69DRAFT_287277, BCV69DRAFT_249785, BCV69DRAFT_282746, BCV69DRAFT_291095, BCV69DRAFT_259778, BCV69DRAFT_283082, BCV69DRAFT_204815, BCV69DRAFT_209350, BCV69DRAFT_283216, BCV69DRAFT_282542, BCV69DRAFT_247986, BCV69DRAFT_173970, BCV69DRAFT_247872, BCV69DRAFT_282175, BCV69DRAFT_287372, BCV69DRAFT_163567, BCV69DRAFT_247329, BCV69DRAFT_281430, BCV69DRAFT_268223, BCV69DRAFT_313047, BCV69DRAFT_311590, BCV69DRAFT_281829, BCV69DRAFT_256759, BCV69DRAFT_93664, BCV69DRAFT_256213, BCV69DRAFT_1461, BCV69DRAFT_279658, BCV69DRAFT_281245, BCV69DRAFT_142237, BCV69DRAFT_119252, BCV69DRAFT_279994 -> Mixed, incl. Amino acid permease, and Phenylalanine, tyrosine and tryptophan biosynthesis
BCV69DRAFT_285717, BCV69DRAFT_288700, BCV69DRAFT_122676, BCV69DRAFT_291235, BCV69DRAFT_73910, BCV69DRAFT_250733, BCV69DRAFT_241508, BCV69DRAFT_249473, BCV69DRAFT_270897, BCV69DRAFT_308674, BCV69DRAFT_282892, BCV69DRAFT_312680, BCV69DRAFT_201136, BCV69DRAFT_313046, BCV69DRAFT_287277, BCV69DRAFT_249785, BCV69DRAFT_291095, BCV69DRAFT_259778, BCV69DRAFT_283082, BCV69DRAFT_204815, BCV69DRAFT_209350, BCV69DRAFT_283216, BCV69DRAFT_282542, BCV69DRAFT_247986, BCV69DRAFT_247872, BCV69DRAFT_282175, BCV69DRAFT_287372, BCV69DRAFT_163567, BCV69DRAFT_247329, BCV69DRAFT_281430, BCV69DRAFT_268223, BCV69DRAFT_313047, BCV69DRAFT_311590, BCV69DRAFT_281829, BCV69DRAFT_256759, BCV69DRAFT_93664, BCV69DRAFT_256213, BCV69DRAFT_1461, BCV69DRAFT_279658, BCV69DRAFT_281245, BCV69DRAFT_119252, BCV69DRAFT_279994 -> Mixed, incl. Amino acid permease, and Phenylalanine, tyrosine and tryptophan biosynthesis
BCV69DRAFT_285717, BCV69DRAFT_288700, BCV69DRAFT_122676, BCV69DRAFT_291235, BCV69DRAFT_73910, BCV69DRAFT_250733, BCV69DRAFT_241508, BCV69DRAFT_249473, BCV69DRAFT_270897, BCV69DRAFT_282892, BCV69DRAFT_312680, BCV69DRAFT_201136, BCV69DRAFT_313046, BCV69DRAFT_287277, BCV69DRAFT_249785, BCV69DRAFT_259778, BCV69DRAFT_283082, BCV69DRAFT_204815, BCV69DRAFT_209350, BCV69DRAFT_283216, BCV69DRAFT_282542, BCV69DRAFT_247986, BCV69DRAFT_282175, BCV69DRAFT_287372, BCV69DRAFT_163567, BCV69DRAFT_247329, BCV69DRAFT_281430, BCV69DRAFT_268223, BCV69DRAFT_313047, BCV69DRAFT_311590, BCV69DRAFT_256759, BCV69DRAFT_93664, BCV69DRAFT_256213, BCV69DRAFT_1461, BCV69DRAFT_279658, BCV69DRAFT_119252, BCV69DRAFT_279994 -> Mixed, incl. Amino acid permease, and Phenylalanine, tyrosine and tryptophan biosynthesis
BCV69DRAFT_285717, BCV69DRAFT_288700, BCV69DRAFT_291235, BCV69DRAFT_250733, BCV69DRAFT_241508, BCV69DRAFT_249473, BCV69DRAFT_270897, BCV69DRAFT_282892, BCV69DRAFT_312680, BCV69DRAFT_201136, BCV69DRAFT_313046, BCV69DRAFT_249785, BCV69DRAFT_259778, BCV69DRAFT_283082, BCV69DRAFT_209350, BCV69DRAFT_283216, BCV69DRAFT_282542, BCV69DRAFT_247986, BCV69DRAFT_282175, BCV69DRAFT_287372, BCV69DRAFT_163567, BCV69DRAFT_247329, BCV69DRAFT_281430, BCV69DRAFT_268223, BCV69DRAFT_313047, BCV69DRAFT_256759, BCV69DRAFT_93664, BCV69DRAFT_256213, BCV69DRAFT_1461, BCV69DRAFT_279658, BCV69DRAFT_119252, BCV69DRAFT_279994 -> Amino acid permease, and Phenylalanine, tyrosine and tryptophan biosynthesis
BCV69DRAFT_285717, BCV69DRAFT_288700, BCV69DRAFT_291235, BCV69DRAFT_250733, BCV69DRAFT_241508, BCV69DRAFT_270897, BCV69DRAFT_312680, BCV69DRAFT_259778, BCV69DRAFT_283082, BCV69DRAFT_209350, BCV69DRAFT_282542, BCV69DRAFT_163567, BCV69DRAFT_247329, BCV69DRAFT_281430, BCV69DRAFT_268223, BCV69DRAFT_256759, BCV69DRAFT_93664, BCV69DRAFT_256213, BCV69DRAFT_279658, BCV69DRAFT_279994 -> Amino acid/polyamine transporter I, and Amino acid transport across the plasma membrane
BCV69DRAFT_285717, BCV69DRAFT_288700, BCV69DRAFT_291235, BCV69DRAFT_250733, BCV69DRAFT_270897, BCV69DRAFT_259778, BCV69DRAFT_283082, BCV69DRAFT_209350, BCV69DRAFT_282542, BCV69DRAFT_163567, BCV69DRAFT_247329, BCV69DRAFT_268223, BCV69DRAFT_256213, BCV69DRAFT_279658, BCV69DRAFT_279994 -> Amino acid permease, and alpha-1,4-glucosidase activity
BCV69DRAFT_270897, BCV69DRAFT_259778, BCV69DRAFT_209350, BCV69DRAFT_282542, BCV69DRAFT_268223 -> DNA oxidative demethylase ALKBH2, and Amidase, conserved site
BCV69DRAFT_285717, BCV69DRAFT_250733, BCV69DRAFT_247329, BCV69DRAFT_256213, BCV69DRAFT_279658 -> alpha-1,4-glucosidase activity, and Alpha amylase, catalytic domain
BCV69DRAFT_242837, BCV69DRAFT_282753, BCV69DRAFT_158320, BCV69DRAFT_296678, BCV69DRAFT_257494 -> Fibronectin type III-like domain, and Glycoside hydrolase, family 5
BCV69DRAFT_313046, BCV69DRAFT_283216, BCV69DRAFT_282175, BCV69DRAFT_287372, BCV69DRAFT_313047, BCV69DRAFT_1461, BCV69DRAFT_119252 -> 3-dehydroquinate dehydratase activity, and DAHP synthase, class 1
BCV69DRAFT_122676, BCV69DRAFT_73910, BCV69DRAFT_287277, BCV69DRAFT_204815, BCV69DRAFT_311590 -> Mixed, incl. CorA, cytoplasmic domain, and phosphatidylinositol-3,4,5-trisphosphate binding
BCV69DRAFT_121557, BCV69DRAFT_301426, BCV69DRAFT_284867, BCV69DRAFT_284927, BCV69DRAFT_288738, BCV69DRAFT_53807, BCV69DRAFT_61680, BCV69DRAFT_283523, BCV69DRAFT_294695, BCV69DRAFT_288720, BCV69DRAFT_299314, BCV69DRAFT_282793, BCV69DRAFT_299459, BCV69DRAFT_290032, BCV69DRAFT_268182, BCV69DRAFT_151901, BCV69DRAFT_233891, BCV69DRAFT_297641, BCV69DRAFT_281455, BCV69DRAFT_292557, BCV69DRAFT_256045, BCV69DRAFT_281008, BCV69DRAFT_238545, BCV69DRAFT_279481, BCV69DRAFT_234530, BCV69DRAFT_279669 -> Mixed, incl. Synthesis of very long-chain fatty acyl-CoAs, and Beta-glucan synthesis-associated protein Skn1/Kre6/Sbg1
BCV69DRAFT_121557, BCV69DRAFT_284867, BCV69DRAFT_284927, BCV69DRAFT_53807, BCV69DRAFT_61680, BCV69DRAFT_283523, BCV69DRAFT_299314, BCV69DRAFT_282793, BCV69DRAFT_299459, BCV69DRAFT_268182, BCV69DRAFT_233891, BCV69DRAFT_297641, BCV69DRAFT_281455, BCV69DRAFT_292557, BCV69DRAFT_281008, BCV69DRAFT_238545, BCV69DRAFT_279481, BCV69DRAFT_234530, BCV69DRAFT_279669 -> Mixed, incl. Synthesis of very long-chain fatty acyl-CoAs, and Fatty acid desaturase
BCV69DRAFT_284867, BCV69DRAFT_61680, BCV69DRAFT_283523, BCV69DRAFT_299459, BCV69DRAFT_233891, BCV69DRAFT_297641, BCV69DRAFT_292557, BCV69DRAFT_238545, BCV69DRAFT_279481, BCV69DRAFT_279669 -> Fatty acid elongation, and Fatty acid desaturase
BCV69DRAFT_284867, BCV69DRAFT_297641, BCV69DRAFT_238545, BCV69DRAFT_279481, BCV69DRAFT_279669 -> Fatty acid metabolism, and Fatty acid desaturase
BCV69DRAFT_53807, BCV69DRAFT_299314, BCV69DRAFT_268182, BCV69DRAFT_281455, BCV69DRAFT_281008, BCV69DRAFT_234530 -> Mixed, incl. Inositol phosphoceramide metabolic process, and Golgi medial cisterna
BCV69DRAFT_301426, BCV69DRAFT_288738, BCV69DRAFT_288720, BCV69DRAFT_290032, BCV69DRAFT_151901 -> Beta-glucan synthesis-associated protein Skn1/Kre6/Sbg1, and Protein Rot1
BCV69DRAFT_284258, BCV69DRAFT_312996, BCV69DRAFT_300790, BCV69DRAFT_173660, BCV69DRAFT_294463, BCV69DRAFT_281326, BCV69DRAFT_280604, BCV69DRAFT_95726, BCV69DRAFT_310572, BCV69DRAFT_296228, BCV69DRAFT_279882 -> Mostly uncharacterized, incl. Oogenesis, and Arrestin-like, N-terminal
BCV69DRAFT_301472, BCV69DRAFT_284408, BCV69DRAFT_29588, BCV69DRAFT_300362, BCV69DRAFT_282094, BCV69DRAFT_269107, BCV69DRAFT_280359, BCV69DRAFT_232794, BCV69DRAFT_280704, BCV69DRAFT_279989, BCV69DRAFT_279804 -> Mixed, incl. Redoxin, and Mechanosensitive ion channel
BCV69DRAFT_284408, BCV69DRAFT_29588, BCV69DRAFT_282094, BCV69DRAFT_280359, BCV69DRAFT_279989 -> Mixed, incl. Redoxin, and Carbohydrate kinase, FGGY
BCV69DRAFT_285712, BCV69DRAFT_301015, BCV69DRAFT_62337, BCV69DRAFT_40100, BCV69DRAFT_239364, BCV69DRAFT_299431, BCV69DRAFT_285384, BCV69DRAFT_299048, BCV69DRAFT_193986, BCV69DRAFT_312732, BCV69DRAFT_299357, BCV69DRAFT_260340, BCV69DRAFT_205465, BCV69DRAFT_166963, BCV69DRAFT_167880, BCV69DRAFT_167523, BCV69DRAFT_282100, BCV69DRAFT_156942, BCV69DRAFT_283648, BCV69DRAFT_281881, BCV69DRAFT_246693, BCV69DRAFT_162201, BCV69DRAFT_267683, BCV69DRAFT_281399, BCV69DRAFT_246068, BCV69DRAFT_245078, BCV69DRAFT_289904, BCV69DRAFT_101234, BCV69DRAFT_146975, BCV69DRAFT_110031, BCV69DRAFT_281374, BCV69DRAFT_112785, BCV69DRAFT_238709, BCV69DRAFT_233575, BCV69DRAFT_280351, BCV69DRAFT_21068, BCV69DRAFT_142578, BCV69DRAFT_280413 -> Mostly uncharacterized, incl. Exomer complex, and Golgi cisterna membrane
BCV69DRAFT_285712, BCV69DRAFT_301015, BCV69DRAFT_62337, BCV69DRAFT_40100, BCV69DRAFT_239364, BCV69DRAFT_285384, BCV69DRAFT_299048, BCV69DRAFT_193986, BCV69DRAFT_299357, BCV69DRAFT_260340, BCV69DRAFT_205465, BCV69DRAFT_166963, BCV69DRAFT_167880, BCV69DRAFT_167523, BCV69DRAFT_156942, BCV69DRAFT_283648, BCV69DRAFT_246693, BCV69DRAFT_162201, BCV69DRAFT_281399, BCV69DRAFT_246068, BCV69DRAFT_245078, BCV69DRAFT_289904, BCV69DRAFT_101234, BCV69DRAFT_146975, BCV69DRAFT_110031, BCV69DRAFT_112785, BCV69DRAFT_238709, BCV69DRAFT_233575, BCV69DRAFT_280351, BCV69DRAFT_21068, BCV69DRAFT_142578, BCV69DRAFT_280413 -> Mostly uncharacterized, incl. SUR7/PalI family, and O-acetyltransferase activity
BCV69DRAFT_285712, BCV69DRAFT_301015, BCV69DRAFT_40100, BCV69DRAFT_239364, BCV69DRAFT_299048, BCV69DRAFT_299357, BCV69DRAFT_156942, BCV69DRAFT_283648, BCV69DRAFT_246693, BCV69DRAFT_162201, BCV69DRAFT_281399, BCV69DRAFT_246068, BCV69DRAFT_245078, BCV69DRAFT_289904, BCV69DRAFT_146975, BCV69DRAFT_110031, BCV69DRAFT_238709, BCV69DRAFT_233575, BCV69DRAFT_280351, BCV69DRAFT_21068, BCV69DRAFT_142578 -> Mostly uncharacterized, incl. O-acetyltransferase activity, and Est1/Ebs1-like
BCV69DRAFT_294463, BCV69DRAFT_280604, BCV69DRAFT_310572, BCV69DRAFT_296228, BCV69DRAFT_279882 -> Mixed, incl. Protein of unknown function DUF3140, and 7-methylguanosine RNA capping
BCV69DRAFT_285712, BCV69DRAFT_301015, BCV69DRAFT_239364, BCV69DRAFT_299357, BCV69DRAFT_156942, BCV69DRAFT_283648, BCV69DRAFT_246693, BCV69DRAFT_162201, BCV69DRAFT_281399, BCV69DRAFT_246068, BCV69DRAFT_289904, BCV69DRAFT_146975, BCV69DRAFT_233575, BCV69DRAFT_280351, BCV69DRAFT_142578 -> Mixed, incl. O-acetyltransferase activity, and Est1/Ebs1-like
BCV69DRAFT_239364, BCV69DRAFT_156942, BCV69DRAFT_283648, BCV69DRAFT_162201, BCV69DRAFT_281399, BCV69DRAFT_146975, BCV69DRAFT_142578 -> Mixed, incl. Est1/Ebs1-like, and Golgi cisterna membrane
